Selplg
Organism: Rattus norvegicus (translated from human by orthology)
Identifier: A0A8I6A4X3

Regulation collected from pathway and interaction resources:
- Selp activates Selplg [CellPhoneDB, DIP, HINT, HPMR, HPRD, InnateDB, IntAct, KEGG, Lit-BM-17, SPIKE, Wang; PMID 19118202, 11081633, 26627825, 9129046, 10713099, 17064811, 9128259, 17145710]
- Sele acts on Selplg [CellPhoneDB, HPRD; PMID 8621728, 9128259]
- Vcan acts on Selplg [Cellinker, HPRD, InnateDB; PMID 16045811, 15522894]
- A6J6S3 acts on Selplg [HPRD, InnateDB, PhosphoPoint; PMID 12387735]
- Bace1 (Beta-secretase 1) activates Selplg [HPRD, Wang; PMID 14507929]
- Sell acts on Selplg [CellPhoneDB, HPRD; PMID 10725346]
- A0A0G2JSI8 regulates transcription of Selplg [HTRIdb; PMID 20610535]
- Foxp3 regulates transcription of Selplg [HTRIdb; PMID 20554955]
- Binding partners, no direction known: A0A8I6ADR3 [HINT, HPRD, InnateDB; PMID 10733515, 12115638, 12387735]; Tpst1 [HPRD, SPIKE; PMID 17558413, 16189514]